Pathway: Riboflavin metabolism - Acinetobacter baylyi
KEGG pathway aci00740
Organism: Acinetobacter baylyi (Prokaryotes > Bacteria > other Gammaproteobacteria > Acinetobacter)
Projected from a reference pathway through KEGG orthologs, so not all of it need apply to this organism.
Class: Metabolism > Metabolism of cofactors and vitamins

Riboflavin biosynthesis, plants and bacteria, GTP => riboflavin/FMN/FAD (module M00125, partly present)
1) GTP => 2,5-Diamino-6-(5-phospho-D-ribosylamino)pyrimidin-4(3H)-one. GTP + 4 H2O <=> Formate + 2,5-Diamino-6-(5-phospho-D-ribosylamino)pyrimidin-4(3H)-one + 2 Orthophosphate (R00425, EC 3.5.4.25). Catalysed by GTP cyclohydrolase II: ribA (ACIAD3249); 3,4-dihydroxy 2-butanone 4-phosphate synthase / GTP cyclohydrolase II: ribB_A (ACIAD3570).
2) 2,5-Diamino-6-(5-phospho-D-ribosylamino)pyrimidin-4(3H)-one => 5-Amino-6-(5'-phosphoribosylamino)uracil. 2,5-Diamino-6-(5-phospho-D-ribosylamino)pyrimidin-4(3H)-one + H2O <=> 5-Amino-6-(5'-phosphoribosylamino)uracil + Ammonia (R03459, EC 3.5.4.26). Catalysed by diaminohydroxyphosphoribosylaminopyrimidine deaminase / 5-amino-6-(5-phosphoribosylamino)uracil reductase: ribD (ACIAD0247).
3) 5-Amino-6-(5'-phosphoribosylamino)uracil => 5-Amino-6-(5'-phospho-D-ribitylamino)uracil. 5-Amino-6-(5'-phospho-D-ribitylamino)uracil + NADP+ <=> 5-Amino-6-(5'-phosphoribosylamino)uracil + NADPH + H+ (R03458, EC 1.1.1.193). Catalysed by diaminohydroxyphosphoribosylaminopyrimidine deaminase / 5-amino-6-(5-phosphoribosylamino)uracil reductase: ribD.
4) 5-Amino-6-(5'-phospho-D-ribitylamino)uracil => 5-Amino-6-(1-D-ribitylamino)uracil. Reaction R07280. No gene is listed for this step.
5) New starting compound: D-Ribulose 5-phosphate => L-3,4-Dihydroxybutan-2-one 4-phosphate. D-Ribulose 5-phosphate <=> L-3,4-Dihydroxybutan-2-one 4-phosphate + Formate (R07281, EC 4.1.99.12). Catalysed by 3,4-dihydroxy 2-butanone 4-phosphate synthase: ribB (ACIAD2913); 3,4-dihydroxy 2-butanone 4-phosphate synthase / GTP cyclohydrolase II: ribB_A.
6) 5-Amino-6-(1-D-ribitylamino)uracil + L-3,4-Dihydroxybutan-2-one 4-phosphate => 6,7-Dimethyl-8-(D-ribityl)lumazine. 5-Amino-6-(1-D-ribitylamino)uracil + L-3,4-Dihydroxybutan-2-one 4-phosphate <=> 6,7-Dimethyl-8-(D-ribityl)lumazine + 2 H2O + Orthophosphate (R04457, EC 2.5.1.78). Catalysed by 6,7-dimethyl-8-ribityllumazine synthase: ribH (ACIAD3571).
7) 6,7-Dimethyl-8-(D-ribityl)lumazine => Riboflavin. 2 6,7-Dimethyl-8-(D-ribityl)lumazine <=> Riboflavin + 5-Amino-6-(1-D-ribitylamino)uracil (R00066, EC 2.5.1.9). Catalysed by riboflavin synthase: ribC (ACIAD0249).
8) Riboflavin => FMN. ATP + Riboflavin <=> ADP + FMN (R00549, EC 2.7.1.26). Catalysed by riboflavin kinase / FMN adenylyltransferase: ribF (ACIAD0023).
9) FMN => FAD. ATP + FMN <=> Diphosphate + FAD (R00161, EC 2.7.7.2). Catalysed by riboflavin kinase / FMN adenylyltransferase: ribF.

Further reactions
  FMN => Reduced FMN. Reduced FMN + NAD+ <=> FMN + NADH + H+ (R05705, EC 1.5.1.36). Catalysed by flavin-dependent trigonelline monooxygenase, reductase component: ACIAD2544; 4-hydroxyphenylacetate 3-hydroxylase, reductase component: ACIAD1561.
  FMN => Reduced FMN. Reduced FMN + NADP+ <=> FMN + NADPH + H+ (R05706, EC 1.5.1.38). Catalysed by FMN reductase: msuE (ACIAD3470).
  Riboflavin => Reduced riboflavin. Reduced riboflavin + NAD+ <=> Riboflavin + NADH + H+ (R09750, EC 1.5.1.36). Catalysed by 4-hydroxyphenylacetate 3-hydroxylase, reductase component: ACIAD1561.
  FAD => FADH2. FADH2 + NAD+ <=> FAD + NADH + H+ (R09748, EC 1.5.1.36). Catalysed by flavin-dependent trigonelline monooxygenase, reductase component: ACIAD2544; 4-hydroxyphenylacetate 3-hydroxylase, reductase component: ACIAD1561.
  Dimethylallyl diphosphate => Dimethylallyl phosphate. Dimethylallyl diphosphate + H2O <=> Dimethylallyl phosphate + Orthophosphate (R12896, EC 3.6.1.-). Catalysed by ADP-ribose diphosphatase: aspP (ACIAD0275).
  Prenol => Dimethylallyl phosphate. Prenol + ATP <=> Dimethylallyl phosphate + ADP (R12897, EC 2.7.1.-). Catalysed by hydroxyethylthiazole kinase: thiM (ACIAD2011).
